A KEGG organism pathway
Organism: Dactylosporangium vinaceum NRRL B-16297 (Prokaryotes > Bacteria > Actinomycetota > Dactylosporangium)
Genes are placed on KEGG's reference pathway by orthology. The organism may not use every step.

Reactions
- Chorismate => 2-Amino-2-deoxyisochorismate. 2-Amino-2-deoxyisochorismate + L-Glutamate <=> Chorismate + L-Glutamine (R08956, EC 2.6.1.86). Catalysed by 2-amino-4-deoxychorismate synthase: Dvina_11065, Dvina_40335.
- (5S,6S)-6-Amino-5-hydroxycyclohexa-1,3-diene-1-carboxylate <=> (1R,6S)-6-Amino-5-oxocyclohex-2-ene-1-carboxylate (R09707, EC 5.3.3.17). Catalysed by trans-2,3-dihydro-3-hydroxyanthranilate isomerase: Dvina_03975, Dvina_22000.
- Chorismate => Anthranilate. Chorismate + L-Glutamine <=> Anthranilate + Pyruvate + L-Glutamate (R00986, EC 4.1.3.27). Catalysed by anthranilate synthase component I: Dvina_43915.

Name of this pathway: Phenazine biosynthesis - Dactylosporangium vinaceum NRRL B-16297
KEGG pathway dvc00405
Class: Metabolism > Biosynthesis of other secondary metabolites
